A KEGG organism pathway
Organism: Marinobacter salarius (Prokaryotes > Bacteria > other Gammaproteobacteria > Marinobacter)
Projected from a reference pathway through KEGG orthologs, so not all of it need apply to this organism.

[Reaction sequence 1 (genes listed for only part of it)]
(1) L-Aspartate => 4-Phospho-L-aspartate. Reaction R00480. No gene is listed for this step.
(2) 4-Phospho-L-aspartate => L-Aspartate 4-semialdehyde. Reaction R02291. No gene is listed for this step.
(3) L-Aspartate 4-semialdehyde <=> L-Homoserine. L-Homoserine + NAD+ <=> L-Aspartate 4-semialdehyde + NADH + H+ (R01773, EC 1.1.1.3). Catalysed by homoserine dehydrogenase: AU15_09065. Alternatively: L-Homoserine + NADP+ <=> L-Aspartate 4-semialdehyde + NADPH + H+ (R01775, EC 1.1.1.3). Catalysed by homoserine dehydrogenase: AU15_09065.
(4) L-Homoserine => O-Phospho-L-homoserine. ATP + L-Homoserine <=> ADP + O-Phospho-L-homoserine (R01771, EC 2.7.1.39). Catalysed by phosphoserine / homoserine phosphotransferase: thrH (AU15_07425).
(5) O-Phospho-L-homoserine => L-Threonine. O-Phospho-L-homoserine + H2O <=> L-Threonine + Orthophosphate (R01466, EC 4.2.3.1). Catalysed by threonine synthase: AU15_09070.

[Reaction sequence 2 (genes listed for only part of it)]
(1) L-Aspartate => 4-Phospho-L-aspartate. Reaction R00480. No gene is listed for this step.
(2) 4-Phospho-L-aspartate => L-Aspartate 4-semialdehyde. Reaction R02291. No gene is listed for this step.
(3) L-Aspartate 4-semialdehyde => L-2,4-Diaminobutanoate. L-Glutamate + L-Aspartate 4-semialdehyde <=> 2-Oxoglutarate + L-2,4-Diaminobutanoate (R06977, EC 2.6.1.76). Catalysed by diaminobutyrate-2-oxoglutarate transaminase: AU15_04855.
(4) L-2,4-Diaminobutanoate => N(gamma)-Acetyldiaminobutyrate. L-2,4-Diaminobutanoate + Acetyl-CoA <=> N(gamma)-Acetyldiaminobutyrate + CoA (R06978, EC 2.3.1.178). Catalysed by L-2,4-diaminobutyric acid acetyltransferase: AU15_04850.
(5) N(gamma)-Acetyldiaminobutyrate => Ectoine. N(gamma)-Acetyldiaminobutyrate <=> H2O + Ectoine (R06979, EC 4.2.1.108). Catalysed by L-ectoine synthase: ectC (AU15_04445), ectC (AU15_21790), ectC (AU15_20645).

[Further reactions]
Glycine <=> L-Serine. 5,10-Methylenetetrahydrofolate + Glycine + H2O <=> Tetrahydrofolate + L-Serine (R00945, EC 2.1.2.1). Catalysed by glycine hydroxymethyltransferase: glyA (AU15_17925).
L-Serine => Pyruvate. L-Serine <=> Pyruvate + Ammonia (R00220, EC 4.3.1.19). Catalysed by threonine dehydratase: AU15_05490.
O-Phospho-L-serine => L-Serine. O-Phospho-L-serine + H2O <=> L-Serine + Orthophosphate (R00582, EC 3.1.3.3). Catalysed by phosphoserine phosphatase: AU15_00535; phosphoserine / homoserine phosphotransferase: thrH.
Choline => Betaine aldehyde. Choline + Acceptor <=> Betaine aldehyde + Reduced acceptor (R01025, EC 1.1.99.1). Catalysed by choline dehydrogenase: AU15_05280.
Dihydrolipoylprotein => Lipoylprotein. Dihydrolipoylprotein + NAD+ <=> Lipoylprotein + NADH + H+ (R03815, EC 1.8.1.4). Catalysed by dihydrolipoyl dehydrogenase: AU15_07095, AU15_02415.
Ectoine => 5-Hydroxyectoine. Ectoine + 2-Oxoglutarate + Oxygen <=> 5-Hydroxyectoine + Succinate + CO2 (R08050, EC 1.14.11.55). Catalysed by ectoine hydroxylase: AU15_11815.
L-Threonine => 2-Oxobutanoate. L-Threonine <=> 2-Oxobutanoate + Ammonia (R00996, EC 4.3.1.19). Catalysed by threonine dehydratase: AU15_05490.
L-Serine <=> D-Serine (R00589, EC 5.1.1.10). Catalysed by amino-acid racemase: AU15_06570.
L-Serine => Phosphatidylserine. CDP-diacylglycerol + L-Serine <=> CMP + Phosphatidylserine (R01800, EC 2.7.8.8). Catalysed by CDP-diacylglycerol---serine O-phosphatidyltransferase: AU15_18150.
L-Serine => L-Tryptophan. L-Serine + Indoleglycerol phosphate <=> L-Tryptophan + D-Glyceraldehyde 3-phosphate + H2O (R02722, EC 4.2.1.20). Catalysed by tryptophan synthase alpha chain: trpA (AU15_07545); tryptophan synthase beta chain: AU15_07540.
D-Glycerate <=> Hydroxypyruvate. D-Glycerate + NAD+ <=> Hydroxypyruvate + NADH + H+ (R01388, EC 1.1.1.29). Catalysed by glycerate dehydrogenase: AU15_11955.
D-Glycerate => 3-Phospho-D-glycerate. ATP + D-Glycerate <=> ADP + 3-Phospho-D-glycerate (R01514, EC 2.7.1.31). Catalysed by D-glycerate 3-kinase: AU15_15085.
D-Glycerate => 2-Phospho-D-glycerate. D-Glycerate + ATP <=> 2-Phospho-D-glycerate + ADP (R08572, EC 2.7.1.165). Catalysed by glycerate 2-kinase: AU15_13940.
2-Phospho-D-glycerate <=> 3-Phospho-D-glycerate (R01518, EC 5.4.2.12). Catalysed by 2,3-bisphosphoglycerate-independent phosphoglycerate mutase: AU15_11665.

[Other genes on the map]
AU15_19910: glycine cleavage system protein H [K02437]

Name of this pathway: Glycine, serine and threonine metabolism - Marinobacter salarius
KEGG pathway msr00260
Class: Metabolism > Amino acid metabolism
